One subsystem of EMBL GEMs Streptomyces cacaoi subsp cacaoi NRRL B 1220, a genome-scale metabolic model of Streptomyces cacaoi subsp cacaoi NRRL B 1220: 3 reactions and 6 genes.
The model file names no subsystems; reactions are grouped by the subsystem or pathway that their identifiers have in BiGG, VMH, KEGG or MetaCyc, so a group may be only a fragment of its pathway.

1. Amidase, EC 3.5.1.4
   H2O + Acetamide -> Acetate + Ammonium  (cytosol)
   Genes: SCA03_RS24450 [WP_086814507_1]

2. Choline dehydrogenase, EC 1.1.1.1
   Choline + NAD+ -> Betaine aldehyde + H+ + NADH  (cytosol)
   Genes: SCA03_RS10885 [WP_086815283_1] or WP_086817880.1 or SCA03_RS07035 [WP_086818212_1]

3. D amino acid oxidase, EC 1.4.3.3
   D-Alanine + H2O + O2 -> Hydrogen peroxide + Ammonium + Pyruvate  (cytosol)
   Genes: SCA03_RS11085 [WP_030881001_1] or SCA03_RS00635 [WP_078874959_1]

Subsystem: Other Amino Acid Metabolism